DTDP-L-rhamnose biosynthesis in Massilia cellulosiltytica

Class: Carbohydrate biosynthesis. Proteins placed by automatic annotation (unreviewed entries).

Member: dTDP-4-dehydrorhamnose 3,5-epimerase (EC 5.1.3.13). Genes: rfbC (GPY61_24315, A0A7X3K9I2)
  dTDP-4-dehydro-6-deoxy-alpha-D-glucose = dTDP-4-dehydro-beta-L-rhamnose [RHEA:16969]
Member: dTDP-4-dehydrorhamnose reductase (EC 1.1.1.133). Genes: GPY61_28530 (A0A7X3G560), GPY61_00330 (A0A7X3K511), GPY61_14450 (A0A7X3K8A8), rfbD (GPY61_24305, A0A7X3K9Y1)
  dTDP-beta-L-rhamnose + NADP(+) = dTDP-4-dehydro-beta-L-rhamnose + NADPH + H(+) [RHEA:21796]
